MapMan bin: RNA biosynthesis > RNA polymerase II-dependent transcription > transcription co-activation > SAGA complex > HAT histone acetyltransferase module > component GCN5/ADA4
Species: Marchantia polymorpha
Database: MapMan bin assignment (PLAZA 5.0)
Identifier: 15.3.4.3.1.1
Parent bin: RNA biosynthesis > RNA polymerase II-dependent transcription > transcription co-activation > SAGA complex > HAT histone acetyltransferase module

Genes assigned to this bin (1):
- Mapoly0187s0003
